# Atp5mf
Organism: Mus musculus (translated from human by orthology)
Evidence: text mining, prediction, high-throughput screens or automatic expansion of pathway diagrams; not curated as such by hand
Identifier: P56135
Protein name: ATP synthase F(0) complex subunit f, mitochondrial

Text-mined or predicted regulation:
- Transcription factors without a cited paper, each regulates transcription of Atp5mf: Cebpz, Deaf1, Six5, Srf, Zbtb11, Zfx, Znf592, Znf639 [ReMap, DoRothEA confidence D]; Ctcf, Egr1, Esr1, Ets1, Hnf4a [PAZAR, DoRothEA confidence D]; Spi1, Yy1 [ENCODE-proximal]